Purine and Pyrimidine Biosynthesis in Kordia algicida OT 1
Subsystem of EMBL GEMs Kordia algicida OT 1, a genome-scale metabolic model of Kordia algicida OT 1. It holds 24 reactions and 20 genes.
The model file names no subsystems; reactions are grouped by the subsystem or pathway that their identifiers have in BiGG, VMH, KEGG or MetaCyc, so a group may be only a fragment of its pathway.

reaction | equation | compartment | EC | gene rule | PMID
Aspartate carbamoyltransferase | L-Aspartate + Carbamoyl phosphate → N-Carbamoyl-L-aspartate + H+ + Phosphate | cytosol | 2.1.3.2 | WP_007094446.1 | -
Dihydroorotase | (S)-Dihydroorotate + H2O ⇌ N-Carbamoyl-L-aspartate + H+ | cytosol | 3.5.2.3 | WP_007094124.1 or WP_007095428.1 | -
CTP synthase (glutamine) | ATP + L-Glutamine + H2O + UTP → ADP + CTP + L-Glutamate + 2 H+ + Phosphate | cytosol | 6.3.4.2 | WP_007094724.1 | -
Dihydoorotic acid dehydrogenase (quinone8) | (S)-Dihydroorotate + Ubiquinone-8 → Orotate + Ubiquinol-8 | cytosol | - | WP_007094084.1 | -
Orotate phosphoribosyltransferase | Orotidine 5'-phosphate + Diphosphate ⇌ Orotate + 5-Phospho-alpha-D-ribose 1-diphosphate | cytosol | 2.4.2.10 | WP_007096983.1 | -
Glutamine phosphoribosyldiphosphate amidotransferase | L-Glutamine + H2O + 5-Phospho-alpha-D-ribose 1-diphosphate → L-Glutamate + Diphosphate + 5-Phospho-beta-D-ribosylamine | cytosol | 2.4.2.14 | WP_007095945.1 | -
Phosphoribosylglycinamide synthase | ATP + Glycine + 5-Phospho-beta-D-ribosylamine ⇌ ADP + N1-(5-Phospho-D-ribosyl)glycinamide + H+ + Phosphate | cytosol | 6.3.4.13 | WP_007096025.1 | -
Phosphoribosylglycinamide formyltransferase | 10-Formyltetrahydrofolate + N1-(5-Phospho-D-ribosyl)glycinamide ⇌ N2-Formyl-N1-(5-phospho-D-ribosyl)glycinamide + H+ + 5,6,7,8-Tetrahydrofolate | cytosol | 2.1.2.2 | WP_007095949.1 | -
Phosphoribosylformylglycinamidine synthase | ATP + N2-Formyl-N1-(5-phospho-D-ribosyl)glycinamide + L-Glutamine + H2O → ADP + 2-(Formamido)-N1-(5-phospho-D-ribosyl)acetamidine + L-Glutamate + H+ + Phosphate | cytosol | 6.3.5.3 | WP_007092959.1 | -
Phosphoribosylaminoimidazole synthase | ATP + 2-(Formamido)-N1-(5-phospho-D-ribosyl)acetamidine → ADP + 5-amino-1-(5-phospho-D-ribosyl)imidazole + 2 H+ + Phosphate | cytosol | 6.3.3.1 | WP_007096025.1 or WP_040559799.1 | -
Phosphoribosylaminoimidazolecarboxamide formyltransferase | 10-Formyltetrahydrofolate + 5-Amino-1-(5-Phospho-D-ribosyl)imidazole-4-carboxamide ⇌ 5-Formamido-1-(5-phospho-D-ribosyl)imidazole-4-carboxamide + 5,6,7,8-Tetrahydrofolate | cytosol | 2.1.2.3 | WP_007095249.1 | -
IMP cyclohydrolase | H2O + IMP ⇌ 5-Formamido-1-(5-phospho-D-ribosyl)imidazole-4-carboxamide | cytosol | 3.5.4.10 | WP_007095249.1 | -
Dihydroorotic acid (menaquinone-8) | (S)-Dihydroorotate + Menaquinone 8 → Menaquinol 8 + Orotate | cytosol | - | WP_007094084.1 | -
Dihydoorotic acid dehydrogenase  irreversible | (S)-Dihydroorotate + O2 → Hydrogen peroxide + Orotate | cytosol | 1.3.99.11 | WP_007094084.1 | -
Orotidine-5'-phosphate decarboxylase | H+ + Orotidine 5'-phosphate → CO2 + UMP | cytosol | 4.1.1.23 | WP_007092828.1 | -
Phosphoribosylaminoimidazolesuccinocarboxamide synthase | 5-amino-1-(5-phospho-D-ribosyl)imidazole-4-carboxylate + L-Aspartate + ATP → (S)-2-[5-Amino-1-(5-phospho-D-ribosyl)imidazole-4-carboxamido]succinate + ADP + H+ + Phosphate | cytosol | 6.3.2.6 | WP_007093595.1 | -
Adenylosuccinate lyase | (S)-2-[5-Amino-1-(5-phospho-D-ribosyl)imidazole-4-carboxamido]succinate ⇌ 5-Amino-1-(5-Phospho-D-ribosyl)imidazole-4-carboxamide + Fumarate | cytosol | 4.3.2.2 | WP_007094180.1 | -
Adenylsuccinate lyase | N6-(1,2-Dicarboxyethyl)-AMP ⇌ AMP + Fumarate | cytosol | 4.3.2.2 | WP_007094180.1 | -
Adenylosuccinate synthase | L-Aspartate + GTP + IMP → N6-(1,2-Dicarboxyethyl)-AMP + GDP + 2 H+ + Phosphate | cytosol | 6.3.4.4 | WP_007094598.1 | -
Guanylate kinase  GMPdATP | DATP + GMP ⇌ DADP + GDP | cytosol | 2.7.4.8 | WP_007095730.1 | -
GMP reductase | GMP + 2 H+ + NADPH → IMP + NADP+ + Ammonium | cytosol | 1.7.1.7 | WP_007093270.1 | -
IMP dehydrogenase | H2O + IMP + NAD+ → H+ + NADH + Xanthosine 5'-phosphate | cytosol | 1.1.1.205 | WP_007094076.1 | -
GMP synthase | ATP + Ammonium + Xanthosine 5'-phosphate → AMP + GMP + 2 H+ + Diphosphate | cytosol | 6.3.5.2 | WP_007094734.1 | -
GMP synthase | ATP + L-Glutamine + H2O + Xanthosine 5'-phosphate → AMP + L-Glutamate + GMP + 2 H+ + Diphosphate | cytosol | 6.3.5.2 | WP_007094734.1 | -

Genes: WP_007094180.1, WP_007094598.1, WP_007095249.1, WP_007094446.1, WP_007094724.1, WP_007094084.1, WP_007094124.1, WP_007095428.1, WP_007095949.1, WP_007095730.1, WP_007095945.1, WP_007093270.1, WP_007094734.1, WP_007094076.1, WP_007092828.1, WP_007096983.1, WP_007096025.1, WP_040559799.1, WP_007093595.1, WP_007092959.1